A KEGG organism pathway
Organism: Escherichia albertii (Prokaryotes > Bacteria > Enterobacteria > Escherichia)
The steps and any description are KEGG's general ones. This genome's genes are matched to them by orthology.
Only part of this genome's gene assignments is listed here.

## Interactions and regulation (reference wiring, genes placed by orthology)
- Key: -> activation, -| inhibition, => induced expression, =| repressed expression, --- binding, -+- dissociation, ..> indirect effect, -/- lost interaction, ... state change.
- eae -> EAKF1_ch1708c [tir]

## Genes
- gapC (EAKF1_ch0070): glyceraldehyde-3-phosphate dehydrogenase [K00134; EC 1.2.1.12]
- gapA (EAKF1_ch4271c): glyceraldehyde-3-phosphate dehydrogenase [K00134; EC 1.2.1.12]
- EAKF1_ch1708c: translocated intimin receptor Tir [K12784]
- EAKF1_ch1698c: protein EspF [K12786]
- EAKF1_ch1711c: type III secretion system effector [K12788]
- eae (EAKF1_ch1706c): intimin [K12790]
- EAKF1_ch3957: non-LEE-encoded effector NleH [K16042]
- eprJ (EAKF1_ch3164): type III secretion system protein [K22487]
- EAKF1_ch0146: secretion protein EspJ [K23648]
- EAKF1_ch3958: T3SS secreted effector NleD [K23656]

The pathway described above: Pathogenic Escherichia coli infection - Escherichia albertii
KEGG pathway eal05130
Class: Human Diseases > Infectious disease: bacterial
